5-phospho-alpha-D-ribose 1-diphosphate biosynthesis in Anaerococcus octavius

Class: Metabolic intermediate biosynthesis. Proteins placed by automatic annotation (unreviewed entries).

Sub-pathway: 5-phospho-alpha-D-ribose 1-diphosphate from D-ribose 5-phosphate (route I)
Step 1 of 1: ribose-phosphate diphosphokinase (EC 2.7.6.1). Genes: prs (CYJ34_04110, A0A2I1MA36)
  D-ribose 5-phosphate + ATP = 5-phospho-alpha-D-ribose 1-diphosphate + AMP + H(+) [RHEA:15609]
